Aflatoxin biosynthesis in Thielavia terrestris (strain ATCC 38088 / NRRL 8126)
Subsystem of Path2Models BMID000000142304, a genome-scale metabolic model of Thielavia terrestris (strain ATCC 38088 / NRRL 8126). It holds 1 reaction and 1 gene.
The model assigns no subsystems; reactions are grouped by the KEGG pathway of their KEGG reaction, so a group may be only a fragment of its pathway. Arrows are two-way because the pipeline did not curate directions.

1. Acetyl-CoA:carbon-dioxide ligase (ADP-forming) (MNXR358_i), EC 6.4.1.2
   H(+) + malonyl-CoA(5-) + ADP + phosphate <-> acetyl-CoA(4-) + ATP + bicarbonate  (intracellular)
   Genes: THITE_2118299